Pyrimidine metabolism in Caenorhabditis elegans
Subsystem of iCEL1273 (Mouse-GEM), a genome-scale metabolic model of Caenorhabditis elegans. It holds 53 reactions and 44 genes.

1. hydrogen-carbonate:L-glutamine amido-ligase (ADP-forming, carbamate-phosphorylating) (RC00575)
   2 ATP + H2O + L-Glutamine + Bicarbonate → 2 ADP + 2 H+ + Phosphate + L-Glutamate + Carbamoyl phosphate  (cytosol)
   Genes: pyr-1
   Note: GENE_LIST: pyr-1
Equation: [c] : (2) atp + gln-L + h2o + hco3 = (2) adp + cbp + glu-L + (2) h + pi

2. carbamoyl-phosphate:L-aspartate carbamoyltransferase (RC01397)
   L-Aspartate + Carbamoyl phosphate → H+ + Phosphate + N-Carbamoyl-L-aspartate  (cytosol)
   Genes: pyr-1
   Note: GENE_LIST: pyr-1
Equation: [c] : asp-L + cbp = cbasp + h + pi

3. (S)-dihydroorotate amidohydrolase (RC01993)
   H2O + (S)-Dihydroorotate ⇌ H+ + N-Carbamoyl-L-aspartate  (cytosol)
   Genes: pyr-1
   Note: GENE_LIST: pyr-1
Equation: [c] : dhor-S + h2o = cbasp + h

4. (S)-dihydroorotate:quinone oxidoreductase (RM01868)
   Ubiquinone [mitochondria] + (S)-Dihydroorotate [cytosol] → Ubiquinol [mitochondria] + Orotate [cytosol]
   Genes: dhod-1
   Note: GENE_LIST: dhod-1
Equation: dhor-S[c] + q[m] = orot[c] + qh2[m]

5. Orotidine-5-phosphate:diphosphate phospho-alpha-D-ribosyl-transferase (RC01870)
   Diphosphate + Orotidine 5'-phosphate ⇌ 5-Phospho-alpha-D-ribose 1-diphosphate + Orotate  (cytosol)
   Genes: R12E2.11 or umps-1
   Note: GENE_LIST: R12E2.11; umps-1
Equation: [c] : orot5p + ppi = orot + prpp

6. UMP:diphosphate phospho-alpha-D-ribosyltransferase (RC00966)
   5-Phospho-alpha-D-ribose 1-diphosphate + Uracil → Diphosphate + UMP  (cytosol)
   Genes: C47B2.2
   Note: GENE_LIST: C47B2.2
Equation: [c] : ura + prpp = ump + ppi

7. Uridine 5-monophosphate phosphohydrolase (RC00963)
   H2O + UMP → Phosphate + Uridine  (cytosol)
   Genes: F25B5.3 or Y10G11A.1 or ntfc-1
   Note: GENE_LIST: F25B5.3; Y10G11A.1; Y71H10B.1
Equation: [c] : h2o + ump = pi + uri

8. ATP:uridine 5-phosphotransferase (RC00964)
   ATP + Uridine → ADP + H+ + UMP  (cytosol)
   Genes: B0001.4 or F19B6.1
   Note: GENE_LIST: F19B6.1; B0001.4
Equation: [c] : atp + uri = adp + h + ump

9. ATP:UMP phosphotransferase (RC00158)
   ATP + UMP ⇌ ADP + UDP  (cytosol)
   Genes: C29F7.3 or F40F8.1
   Note: GENE_LIST: F40F8.1; C29F7.3
Equation: [c] : atp + ump = adp + udp

10. Uridine:phosphate alpha-D-ribosyltransferase (RC01876)
   Phosphate + Uridine ⇌ alpha-D-Ribose 1-phosphate + Uracil  (cytosol)
   Genes: upp-1
   Note: GENE_LIST: upp-1
Equation: [c] : pi + uri = r1p + ura

11. 5,6-Dihydrouracil:NADP+ oxidoreductase (RC00978)
   NADP+ + 5,6-dihydrouracil ⇌ H+ + NADPH + Uracil  (cytosol)
   Genes: dpyd-1
   Note: GENE_LIST: dpyd-1
Equation: [c] : 56dura + nadp = h + nadph + ura

12. uracil hydro-lyase (RC01055)
   alpha-D-Ribose 5-phosphate + Uracil ⇌ H2O + Pseudouridine 5'-phosphate  (cytosol)
   Genes: T24C12.3
   Note: GENE_LIST: T24C12.3
Equation: [c] : r5p + ura = h2o + psd5p

13. deoxyuridine:orthophosphate 2-deoxy-D-ribosyltransferase (RC02484)
   Phosphate + Deoxyuridine ⇌ 2-Deoxy-D-ribose 1-phosphate + Uracil  (cytosol)
   Genes: pnp-1 or upp-1
   Note: GENE_LIST: upp-1; K02D7.1
Equation: [c] : duri + pi = 2dr1p + ura

14. pseudouridine synthase (RC03020)
   Uridine → Pseudouridine  (cytosol)
   Genes: Y73B6BL.29 or pus-1
   Note: GENE_LIST: Y73B6BL.29; pus-1
Equation: [c] : uri = psduri

15. ATP:pseudouridine 5'-phosphotransferase; pseudouridine kinase (RC03315)
   ATP + Pseudouridine → ADP + H+ + Pseudouridine 5'-phosphate  (cytosol)
   Genes: T24C12.3
   Note: GENE_LIST: T24C12.3
Equation: [c] : atp + psduri = adp + psd5p + h

16. orotidine-5-phosphate carboxy-lyase (UMP-forming) (RC00965)
   H+ + Orotidine 5'-phosphate → CO2 + UMP  (cytosol)
   Genes: R12E2.11 or umps-1
   Note: GENE_LIST: R12E2.11; umps-1
Equation: [c] : h + orot5p = co2 + ump

17. 5,6-Dihydrouracil amidohydrolase (RC02269)
   H2O + 5,6-dihydrouracil ⇌ H+ + N-Carbamoyl-beta-alanine  (cytosol)
   Genes: dhp-1 or dhp-2
   Note: GENE_LIST: dhp-2; dhp-1
Equation: [c] : 56dura + h2o = cala + h

18. N-Carbamoyl-beta-alanine amidohydrolase (RC00905)
   2 H+ + H2O + N-Carbamoyl-beta-alanine → CO2 + Ammonium + beta-Alanine  (cytosol)
   Genes: upb-1
   Note: GENE_LIST: upb-1
Equation: [c] : cala + (2) h + h2o = ala-B + co2 + nh4

19. UDP phosphohydrolase (RC00155)
   H2O + UDP → H+ + Phosphate + UMP  (cytosol)
   Genes: (ZK563.7 or apy-1) or mig-23 or uda-1
   Note: GENE_LIST: mig-23; apy-1; ZK563.7; uda-1
Equation: [c] : h2o + udp = h + pi + ump

20. ATP:UDP phosphotransferase (RC00156)
   ATP + UDP ⇌ ADP + UTP  (cytosol)
   Genes: R05G6.5 or Y48G8AL.15 or ndk-1
   Note: GENE_LIST: R05G6.5; ndk-1; Y48G8AL.15
Equation: [c] : atp + udp = adp + utp

21. Uridine triphosphate pyrophosphohydrolase (RC00662)
   H2O + UTP → H+ + Diphosphate + UMP  (cytosol)
   Genes: hap-1
   Note: GENE_LIST: hap-1
Equation: [c] : h2o + utp = h + ppi + ump

22. UTP:ammonia ligase (ADP-forming) (RC00571)
   ATP + Ammonium + UTP → ADP + 2 H+ + Phosphate + CTP  (cytosol)
   Genes: ctps-1
   Note: GENE_LIST: ctps-1
Equation: [c] : atp + nh4 + utp = adp + ctp + (2) h + pi

23. ATP:CDP phosphotransferase (RC00570)
   ATP + CDP ⇌ ADP + CTP  (cytosol)
   Genes: R05G6.5 or Y48G8AL.15 or ndk-1
   Note: GENE_LIST: R05G6.5; ndk-1; Y48G8AL.15
Equation: [c] : atp + cdp = adp + ctp

24. UTP:L-glutamine amido-ligase (ADP-forming) (RC00573)
   ATP + H2O + L-Glutamine + UTP → ADP + 2 H+ + Phosphate + L-Glutamate + CTP  (cytosol)
   Genes: ctps-1
   Note: GENE_LIST: ctps-1
Equation: [c] : atp + gln-L + h2o + utp = adp + ctp + glu-L + (2) h + pi

25. ATP:CMP phosphotransferase (RC00512)
   ATP + CMP ⇌ ADP + CDP  (cytosol)
   Genes: C29F7.3 or F40F8.1
   Note: GENE_LIST: F40F8.1; C29F7.3
Equation: [c] : atp + cmp = adp + cdp

26. 2-Deoxycytidine diphosphate:oxidized-thioredoxin 2-oxidoreductase (RC02024)
   Reduced thioredoxin + CDP → H2O + Oxidized thioredoxin + dCDP  (cytosol)
   Genes: rnr-1 and rnr-2 and (F19G12.2 or F58F9.1)
   Note: GENE_LIST: F19G12.2; F58F9.1; rnr-1; rnr-2
Equation: [c] : cdp + trdrd = dcdp + h2o + trdox

27. NADPH:oxidized-thioredoxin oxidoreductase (RC02016)
   H+ + NADPH + Oxidized thioredoxin → NADP+ + Reduced thioredoxin  (cytosol)
   Genes: trxr-1
   Note: GENE_LIST: trxr-1
Equation: [c] : h + nadph + trdox = nadp + trdrd

28. 2-Deoxyuridine 5-diphosphate:oxidized-thioredoxin 2-oxidoreductase (RC02018)
   Reduced thioredoxin + UDP → H2O + Oxidized thioredoxin + dUDP  (cytosol)
   Genes: rnr-1 and rnr-2 and (F19G12.2 or F58F9.1)
   Note: GENE_LIST: F19G12.2; F58F9.1; rnr-1; rnr-2
Equation: [c] : trdrd + udp = dudp + h2o + trdox

29. ATP:dUMP phosphotransferase (RC02098)
   ATP + dUMP ⇌ ADP + dUDP  (cytosol)
   Genes: dtmk-1
   Note: GENE_LIST: R53.2
Equation: [c] : atp + dump = adp + dudp

30. ATP:dUDP phosphotransferase (RC02331)
   ATP + dUDP ⇌ ADP + dUTP  (cytosol)
   Genes: R05G6.5 or Y48G8AL.15 or ndk-1
   Note: GENE_LIST: R05G6.5; ndk-1; Y48G8AL.15
Equation: [c] : atp + dudp = adp + dutp

31. dUTP nucleotidohydrolase (RC02100)
   H2O + dUTP → H+ + Diphosphate + dUMP  (cytosol)
   Genes: hap-1 or dut-1
   Note: GENE_LIST: hap-1; dut-1
Equation: [c] : dutp + h2o = dump + h + ppi

32. 5,10-Methylenetetrahydrofolate:dUMP C-methyltransferase (RC02101)
   dUMP + 5,10-Methylenetetrahydrofolate → 7,8-Dihydrofolate + dTMP  (cytosol)
   Genes: tyms-1
   Note: GENE_LIST: tyms-1
Equation: [c] : dump + mlthf = dhf + dtmp

33. ATP:dTMP phosphotransferase (RC02094)
   ATP + dTMP ⇌ ADP + dTDP  (cytosol)
   Genes: dtmk-1
   Note: GENE_LIST: R53.2
Equation: [c] : atp + dtmp = adp + dtdp

34. ATP:dTDP phosphotransferase (RC02093)
   ATP + dTDP ⇌ ADP + dTTP  (cytosol)
   Genes: R05G6.5 or Y48G8AL.15 or ndk-1
   Note: GENE_LIST: R05G6.5; ndk-1; Y48G8AL.15
Equation: [c] : atp + dtdp = adp + dttp

35. Thymidylate 5-phosphohydrolase (RC01569)
   H2O + dTMP → Phosphate + Thymidine  (cytosol)
   Genes: F25B5.3 or Y10G11A.1 or ntfc-1
   Note: GENE_LIST: F25B5.3; Y10G11A.1; Y71H10B.1
Equation: [c] : dtmp + h2o = pi + thymd

36. ATP:thymidine 5-phosphotransferase (RC01567)
   ATP + Thymidine → ADP + H+ + dTMP  (cytosol)
   Genes: thk-1
   Note: GENE_LIST: thk-1
Equation: [c] : atp + thymd = adp + dtmp + h

37. 2-Deoxyuridine 5-monophosphate phosphohydrolase (RC02102)
   H2O + dUMP → Phosphate + Deoxyuridine  (cytosol)
   Genes: F25B5.3 or Y10G11A.1 or ntfc-1
   Note: GENE_LIST: F25B5.3; Y10G11A.1; Y71H10B.1
Equation: [c] : dump + h2o = duri + pi

38. ATP:deoxyuridine 5-phosphotransferase (RC02099)
   ATP + Deoxyuridine → ADP + H+ + dUMP  (cytosol)
   Genes: thk-1
   Note: GENE_LIST: thk-1
Equation: [c] : atp + duri = adp + dump + h

39. ATP:dCDP phosphotransferase (RC02326)
   ATP + dCDP ⇌ ADP + dCTP  (cytosol)
   Genes: R05G6.5 or Y48G8AL.15 or ndk-1
   Note: GENE_LIST: R05G6.5; ndk-1; Y48G8AL.15
Equation: [c] : atp + dcdp = adp + dctp

40. ATP:dCMP phosphotransferase (RC01665)
   ATP + dCMP ⇌ ADP + dCDP  (cytosol)
   Genes: C29F7.3 or F40F8.1
   Note: GENE_LIST: F40F8.1; C29F7.3
Equation: [c] : atp + dcmp = adp + dcdp

41. Cytidine-5-monophosphate phosphohydrolase (RC00511)
   H2O + CMP → Phosphate + Cytidine  (cytosol)
   Genes: F25B5.3 or Y10G11A.1 or ntfc-1
   Note: GENE_LIST: F25B5.3; Y10G11A.1; Y71H10B.1
Equation: [c] : cmp + h2o = cytd + pi

42. ATP:cytidine 5-phosphotransferase (RC00513)
   ATP + Cytidine → ADP + H+ + CMP  (cytosol)
   Genes: B0001.4 or F19B6.1
   Note: GENE_LIST: F19B6.1; B0001.4
Equation: [c] : atp + cytd = adp + cmp + h

43. Cytidine aminohydrolase (RC01878)
   H+ + H2O + Cytidine → Ammonium + Uridine  (cytosol)
   Genes: cdd-1 or cdd-2
   Note: GENE_LIST: cdd-1; cdd-2
Equation: [c] : cytd + h + h2o = nh4 + uri

44. 2-Deoxycytidine 5-monophosphate phosphohydrolase (RC01664)
   H2O + dCMP → Phosphate + Deoxycytidine  (cytosol)
   Genes: F25B5.3 or Y10G11A.1 or ntfc-1
   Note: GENE_LIST: F25B5.3; Y10G11A.1; Y71H10B.1
Equation: [c] : dcmp + h2o = dcyt + pi

45. Deoxycytidine aminohydrolase (RC02485)
   H+ + H2O + Deoxycytidine → Ammonium + Deoxyuridine  (cytosol)
   Genes: cdd-1 or cdd-2
   Note: GENE_LIST: cdd-1; cdd-2
Equation: [c] : dcyt + h + h2o = duri + nh4

46. dCMP aminohydrolase (RC01663)
   H+ + H2O + dCMP → Ammonium + dUMP  (cytosol)
   Genes: ZK643.2
   Note: GENE_LIST: ZK643.2
Equation: [c] : dcmp + h + h2o = dump + nh4

47. 5,6-Dihydrothymine:NADP+ oxidoreductase (RC01415)
   NADP+ + 5,6-Dihydrothymine ⇌ H+ + NADPH + Thymine  (cytosol)
   Genes: dpyd-1
   Note: GENE_LIST: dpyd-1
Equation: [c] : 56dthm + nadp = h + nadph + thym

48. 5,6-Dihydrothymine amidohydrolase (RC03055)
   H2O + 5,6-Dihydrothymine ⇌ H+ + 3-Ureidoisobutyrate  (cytosol)
   Genes: dhp-1 or dhp-2
   Note: GENE_LIST: dhp-2; dhp-1
Equation: [c] : 56dthm + h2o = 3uib + h

49. 3-Ureidoisobutyrate amidohydrolase (RC04666)
   2 H+ + H2O + 3-Ureidoisobutyrate → CO2 + Ammonium + D-3-Amino-isobutanoate  (cytosol)
   Genes: upb-1
   Note: GENE_LIST: upb-1
Equation: [c] : 3uib + (2) h + h2o = 3aib-D + co2 + nh4

50. NADPH:oxidized-thioredoxin oxidoreductase (RM02016)
   H+ + NADPH + Oxidized thioredoxin → NADP+ + Reduced thioredoxin  (mitochondria)
   Genes: trxr-1
   Note: GENE_LIST: trxr-1
Equation: [m] : h + nadph + trdox = nadp + trdrd

51. hydrogen-carbonate:ammonia amido-ligase (ADP-forming, carbamate-phosphorylating) (RC07641)
   2 ATP + Ammonium + Bicarbonate → 2 ADP + 2 H+ + Phosphate + Carbamoyl phosphate  (cytosol)
   Genes: pyr-1
   Note: GENE_LIST: pyr-1
Equation: [c] : (2) atp + hco3 + nh4 = (2) adp + cbp + (2) h + pi

52. UDP-glucose glucophosphohydrolase (RC00287)
   H2O + UDPglucose → D-Glucose 1-phosphate + 2 H+ + UMP  (cytosol)
   Genes: enpp-1 or C27A7.3
   Note: GENE_LIST: C27A7.3; C27A7.1
Equation: [c] : h2o + udpg = g1p + (2) h + ump

53. ATP:cytidine 5-phosphotransferase (RM00513)
   ATP + Cytidine → H+ + ADP + CMP  (mitochondria)
   Genes: F19B6.1
   Note: GENE_LIST: F19B6.1
Equation: [m] : atp + cytd = adp + cmp + h

Genes: pyr-1, dhod-1, R12E2.11, umps-1, F25B5.3, Y10G11A.1, ntfc-1, B0001.4, F19B6.1, upp-1, dpyd-1, dhp-1, dhp-2, upb-1, T24C12.3, C29F7.3, F40F8.1, ZK563.7, apy-1, mig-23, uda-1, R05G6.5, Y48G8AL.15, ndk-1, hap-1, ctps-1, cdd-1, cdd-2, rnr-1, rnr-2, F19G12.2, F58F9.1, trxr-1, ZK643.2, thk-1, pnp-1, dtmk-1, dut-1, tyms-1, enpp-1, C27A7.3, C47B2.2, Y73B6BL.29, pus-1